Organism: Polynucleobacter wuianus. Proteins placed by automatic annotation (unreviewed entries).

Sub-pathway: L-homoserine from L-aspartate
Step 1 of 3: aspartate kinase (EC 2.7.2.4). Genes: A8O14_05695 (A0A191UFD6)
  L-aspartate + ATP = 4-phospho-L-aspartate + ADP [RHEA:23776]
Step 2 of 3: aspartate-semialdehyde dehydrogenase (EC 1.2.1.11). Genes: asd (A8O14_04345, A0A191UEL9)
  L-aspartate 4-semialdehyde + phosphate + NADP(+) = 4-phospho-L-aspartate + NADPH + H(+) [RHEA:24284]

Sub-pathway: O-succinyl-L-homoserine from L-homoserine
Step 1 of 1: homoserine O-succinyltransferase (EC 2.3.1.46). Genes: metXS (A8O14_11165, A0A191UI66)
  L-homoserine + succinyl-CoA = O-succinyl-L-homoserine + CoA [RHEA:22008]

Sub-pathway: L-homocysteine from O-succinyl-L-homoserine
Step 1 of 1. Genes: metZ (A8O14_04400, A0A191UEM9)
  O-succinyl-L-homoserine + hydrogen sulfide = L-homocysteine + succinate [RHEA:27826]

Sub-pathway: L-methionine from L-homocysteine (MetH route)
Step 1 of 1: methionine synthase (EC 2.1.1.13). Genes: A8O14_11010 (A0A191UHS8)
  (6S)-5-methyl-5,6,7,8-tetrahydrofolate + L-homocysteine = (6S)-5,6,7,8-tetrahydrofolate + L-methionine [RHEA:11172]

Not placed at a step:
Other members. Genes: A8O14_02220 (A0A191UDI6)

Pathway: L-methionine biosynthesis via de novo pathway (amino-acid biosynthesis) in Polynucleobacter wuianus.
